One subsystem of EMBL GEMs Draconibacterium orientale FH5, a genome-scale metabolic model of Draconibacterium orientale FH5: 96 reactions and 30 genes.
The model file names no subsystems; reactions are grouped by the subsystem or pathway that their identifiers have in BiGG, VMH, KEGG or MetaCyc, so a group may be only a fragment of its pathway.

1. 1,2 diacylglycerol transport via flipping (periplasm to cytoplasm, n-C14:1)
   1,2-Diacyl-sn-glycerol (ditetradec-7-enoyl, n-C14:1) [periplasm] -> 1,2-Diacyl-sn-glycerol (ditetradec-7-enoyl, n-C14:1) [cytosol]

2. 2-Acyl-sn-glycero-3-phosphatidate (n-C12:0) transporter via facilitated diffusion (periplasm)
   2-dodecanoyl-sn-glycerol 3-phosphate [periplasm] -> 2-dodecanoyl-sn-glycerol 3-phosphate [cytosol]

3. 2-Acyl-sn-glycero-3-phosphatidate (n-C14:0) transporter via facilitated diffusion (periplasm)
   2-tetradecanoyl-sn-glycerol 3-phosphate [periplasm] -> 2-tetradecanoyl-sn-glycerol 3-phosphate [cytosol]

4. 2-Acyl-sn-glycero-3-phosphatidate (n-C16:1) transporter via facilitated diffusion (periplasm)
   2-hexadec-9-enoyl-sn-glycerol 3-phosphate [periplasm] -> 2-hexadec-9-enoyl-sn-glycerol 3-phosphate [cytosol]

5. 2-Acyl-sn-glycero-3-phosphatidate (n-C18:0) transporter via facilitated diffusion (periplasm)
   2-octadecanoyl-sn-glycerol 3-phosphate [periplasm] -> 2-octadecanoyl-sn-glycerol 3-phosphate [cytosol]

6. 2-Acyl-sn-glycero-3-phosphatidate (n-C18:1) transporter via facilitated diffusion (periplasm)
   2-octadec-11-enoyl-sn-glycerol 3-phosphate [periplasm] -> 2-octadec-11-enoyl-sn-glycerol 3-phosphate [cytosol]

7. 2-Acyl-sn-glycero-3-phosphoethanolamine (n-C12:0) transporter via facilitated diffusion (periplasm)
   2-Acyl-sn-glycero-3-phosphoethanolamine (n-C12:0) [periplasm] -> 2-Acyl-sn-glycero-3-phosphoethanolamine (n-C12:0) [cytosol]

8. 2-Acyl-sn-glycero-3-phosphoethanolamine (n-C14:0) transporter via facilitated diffusion (periplasm)
   2-Acyl-sn-glycero-3-phosphoethanolamine (n-C14:0) [periplasm] -> 2-Acyl-sn-glycero-3-phosphoethanolamine (n-C14:0) [cytosol]

9. 2-Acyl-sn-glycero-3-phosphoethanolamine (n-C14:1) transporter via facilitated diffusion (periplasm)
   2-Acyl-sn-glycero-3-phosphoethanolamine (n-C14:1) [periplasm] -> 2-Acyl-sn-glycero-3-phosphoethanolamine (n-C14:1) [cytosol]

10. 2-Acyl-sn-glycero-3-phosphoethanolamine (n-C16:0) transporter via facilitated diffusion (periplasm)
   2-Acyl-sn-glycero-3-phosphoethanolamine (n-C16:0) [periplasm] -> 2-Acyl-sn-glycero-3-phosphoethanolamine (n-C16:0) [cytosol]

11. 2-Acyl-sn-glycero-3-phosphoethanolamine (n-C16:1) transporter via facilitated diffusion (periplasm)
   2-Acyl-sn-glycero-3-phosphoethanolamine (n-C16:1) [periplasm] -> 2-Acyl-sn-glycero-3-phosphoethanolamine (n-C16:1) [cytosol]

12. 2-Acyl-sn-glycero-3-phosphoethanolamine (n-C18:0) transporter via facilitated diffusion (periplasm)
   2-Acyl-sn-glycero-3-phosphoethanolamine (n-C18:0) [periplasm] -> 2-Acyl-sn-glycero-3-phosphoethanolamine (n-C18:0) [cytosol]

13. 2-Acyl-sn-glycero-3-phosphoethanolamine (n-C18:1) transporter via facilitated diffusion (periplasm)
   2-Acyl-sn-glycero-3-phosphoethanolamine (n-C18:1) [periplasm] -> 2-Acyl-sn-glycero-3-phosphoethanolamine (n-C18:1) [cytosol]

14. 2-Acyl-sn-glycero-3-phosphoglycerol (n-C12:0) transporter via facilitated diffusion (periplasm)
   2-Acyl-sn-glycero-3-phosphoglycerol (n-C12:0) [periplasm] -> 2-Acyl-sn-glycero-3-phosphoglycerol (n-C12:0) [cytosol]

15. 2-Acyl-sn-glycero-3-phosphoglycerol (n-C14:0) transporter via facilitated diffusion (periplasm)
   2-Acyl-sn-glycero-3-phosphoglycerol (n-C14:0) [periplasm] -> 2-Acyl-sn-glycero-3-phosphoglycerol (n-C14:0) [cytosol]

16. 2-Acyl-sn-glycero-3-phosphoglycerol (n-C14:1) transporter via facilitated diffusion (periplasm)
   2-Acyl-sn-glycero-3-phosphoglycerol (n-C14:1) [periplasm] -> 2-Acyl-sn-glycero-3-phosphoglycerol (n-C14:1) [cytosol]

17. 2-Acyl-sn-glycero-3-phosphoglycerol (n-C16:0) transporter via facilitated diffusion (periplasm)
   2-Acyl-sn-glycero-3-phosphoglycerol (n-C16:0) [periplasm] -> 2-Acyl-sn-glycero-3-phosphoglycerol (n-C16:0) [cytosol]

18. 2-Acyl-sn-glycero-3-phosphoglycerol (n-C16:1) transporter via facilitated diffusion (periplasm)
   2-Acyl-sn-glycero-3-phosphoglycerol (n-C16:1) [periplasm] -> 2-Acyl-sn-glycero-3-phosphoglycerol (n-C16:1) [cytosol]

19. 2-Acyl-sn-glycero-3-phosphoglycerol (n-C18:0) transporter via facilitated diffusion (periplasm)
   2-Acyl-sn-glycero-3-phosphoglycerol (n-C18:0) [periplasm] -> 2-Acyl-sn-glycero-3-phosphoglycerol (n-C18:0) [cytosol]

20. 2-Acyl-sn-glycero-3-phosphoglycerol (n-C18:1) transporter via facilitated diffusion (periplasm)
   2-Acyl-sn-glycero-3-phosphoglycerol (n-C18:1) [periplasm] -> 2-Acyl-sn-glycero-3-phosphoglycerol (n-C18:1) [cytosol]

21. 3OXOADPt LPAREN pp RPAREN
   H+ [periplasm] + 3-Oxoadipate [periplasm] <-> H+ [cytosol] + 3-Oxoadipate [cytosol]

22. 4 hydroxyphenylacetate transport in via proton symport periplasm
   H+ [periplasm] + 4-Hydroxyphenylacetate [periplasm] -> H+ [cytosol] + 4-Hydroxyphenylacetate [cytosol]
   Genes: BMW53_RS11595 [WP_038559295_1]

23. Adenine transport via proton symport (reversible) (periplasm)
   Adenine [periplasm] + H+ [periplasm] <-> Adenine [cytosol] + H+ [cytosol]
   Genes: BMW53_RS02055 [WP_038557543_1]

24. L-aspartate transport in via proton symport (periplasm)
   L-Aspartate [periplasm] + H+ [periplasm] -> L-Aspartate [cytosol] + H+ [cytosol]
   Genes: WP_038564940.1

25. Butyrate transport via sodium symport (periplasm)
   Butyrate (n-C4:0) [periplasm] + Sodium [periplasm] -> Butyrate (n-C4:0) [cytosol] + Sodium [cytosol]

26. Choline transport via proton symport (periplasm)
   Choline [periplasm] + H+ [periplasm] -> Choline [cytosol] + H+ [cytosol]
   Genes: BMW53_RS02660 [WP_051567718_1]

27. CO2 transporter via diffusion (periplasm)
   CO2 [periplasm] <-> CO2 [cytosol]
   Genes: none (spontaneous)

28. Cytosine transport in via proton symport (periplasm)
   Cytosine [periplasm] + H+ [periplasm] -> Cytosine [cytosol] + H+ [cytosol]
   Genes: codB [WP_038562282_1]

29. D-arabinose transport via proton antiport (periplasm)
   H+ [periplasm] + D Arabinose [cytosol] -> H+ [cytosol] + D Arabinose [periplasm]
   Genes: BMW53_RS18460 [WP_038554870_1]

30. Deoxy D ribose transport via proton symport periplasm
   H+ [periplasm] + Deoxyribose [periplasm] <-> H+ [cytosol] + Deoxyribose [cytosol]
   Genes: fucP [WP_038562651_1]

31. L-fucose transport via proton symport (periplasm)
   L-Fucose [periplasm] + H+ [periplasm] <-> L-Fucose [cytosol] + H+ [cytosol]
   Genes: fucP [WP_038562651_1]

32. L-galactonate transport via proton symport (periplasm)
   L-Galactonate [periplasm] + H+ [periplasm] -> L-Galactonate [cytosol] + H+ [cytosol]
   Genes: BMW53_RS13755 [WP_081804842_1]

33. D-galacturonate transport via proton symport, reversible (periplasm)
   D-Galacturonate [periplasm] + H+ [periplasm] <-> D-Galacturonate [cytosol] + H+ [cytosol]

34. D-gluconate transport via proton symport, reversible (periplasm)
   D-Gluconate [periplasm] + H+ [periplasm] <-> D-Gluconate [cytosol] + H+ [cytosol]
   Genes: BMW53_RS02320 [WP_038557495_1]

35. L-glutamate transport via proton symport, reversible (periplasm)
   L-Glutamate [periplasm] + H+ [periplasm] <-> L-Glutamate [cytosol] + H+ [cytosol]
   Genes: WP_038564940.1

36. Glycerol-3-phosphate : phosphate antiporter (periplasm)
   Phosphate [cytosol] + Glycerol 3-phosphate [periplasm] -> Glycerol 3-phosphate [cytosol] + Phosphate [periplasm]

37. Glycerol transport via channel (periplasm)
   Glycerol [cytosol] <-> Glycerol [periplasm]
   Genes: none (spontaneous)

38. Guanine transport in via proton symport (periplasm)
   Guanine [periplasm] + H+ [periplasm] -> Guanine [cytosol] + H+ [cytosol]
   Genes: BMW53_RS02055 [WP_038557543_1]

39. H2O transport via diffusion (periplasm)
   H2O [periplasm] <-> H2O [cytosol]
   Genes: none (spontaneous)

40. Hydrogen transport diffusion (periplasm)
   H2 [periplasm] <-> H2 [cytosol]
   Genes: none (spontaneous)

41. 3-hydroxycinnamic acid transport via proton symport, reversible (periplasm)
   3-hydroxycinnamic acid [periplasm] + H+ [periplasm] <-> 3-hydroxycinnamic acid [cytosol] + H+ [cytosol]
   Genes: BMW53_RS13755 [WP_081804842_1]

42. Hexanoate transport via proton symport, reversible (periplasm)
   H+ [periplasm] + Hexanoate (n-C6:0) [periplasm] <-> H+ [cytosol] + Hexanoate (n-C6:0) [cytosol]

43. Hypoxanthine transport in via proton symport (periplasm)
   H+ [periplasm] + Hypoxanthine [periplasm] -> H+ [cytosol] + Hypoxanthine [cytosol]
   Genes: BMW53_RS02055 [WP_038557543_1]

44. Na+/myo-inositol symporter (periplasm)
   Myo-Inositol [periplasm] + Sodium [periplasm] -> Myo-Inositol [cytosol] + Sodium [cytosol]
   Genes: BMW53_RS07640 [WP_038554293_1]

45. KDO(2)-lipid IV A transport via ABC system (periplasm)
   ATP [cytosol] + H2O [cytosol] + KDO(2)-lipid IV(A) [cytosol] -> ADP [cytosol] + H+ [cytosol] + Phosphate [cytosol] + KDO(2)-lipid IV(A) [periplasm]
   Genes: WP_038559826.1 or WP_038563819.1

46. L-alanyl-D-glutamate transport in via proton symport (periplasm)
   L-alanine-D-glutamate [periplasm] + H+ [periplasm] -> L-alanine-D-glutamate [cytosol] + H+ [cytosol]
   Genes: BMW53_RS03255 [WP_038557266_1] or BMW53_RS11005 [WP_038558607_1]

47. L-alanyl-L-glutamate transport in via proton symport (periplasm)
   L-alanine-L-glutamate [periplasm] + H+ [periplasm] -> L-alanine-L-glutamate [cytosol] + H+ [cytosol]
   Genes: BMW53_RS03255 [WP_038557266_1] or BMW53_RS11005 [WP_038558607_1]

48. L-Lyxose transport via proton symport (periplasm)
   H+ [periplasm] + L-Lyxose [periplasm] -> H+ [cytosol] + L-Lyxose [cytosol]

49. Methanol reversible transport via diffusion (periplasm)
   Methanol [periplasm] <-> Methanol [cytosol]
   Genes: none (spontaneous)

50. Nitrate transport in via proton symport (periplasm)
   H+ [periplasm] + Nitrate [periplasm] -> H+ [cytosol] + Nitrate [cytosol]

51. Oxalate:Formate antiporter (periplasm)
   Formate [cytosol] + Oxalate [periplasm] <-> Oxalate [cytosol] + Formate [periplasm]
   Genes: BMW53_RS08180 [WP_038562665_1]

52. Phosphatidate transport via ABC system (n-C12:0, periplasm)
   ATP [cytosol] + H2O [cytosol] + 1,2-didodecanoyl-sn-glycerol 3-phosphate [cytosol] -> ADP [cytosol] + H+ [cytosol] + Phosphate [cytosol] + 1,2-didodecanoyl-sn-glycerol 3-phosphate [periplasm]
   Genes: WP_038559826.1 or WP_038563819.1

53. Phosphatidate transport via ABC system (n-C14:0, periplasm)
   ATP [cytosol] + H2O [cytosol] + 1,2-ditetradecanoyl-sn-glycerol 3-phosphate [cytosol] -> ADP [cytosol] + H+ [cytosol] + Phosphate [cytosol] + 1,2-ditetradecanoyl-sn-glycerol 3-phosphate [periplasm]
   Genes: WP_038559826.1 or WP_038563819.1

54. Phosphatidate transport via ABC system (n-C14:1, periplasm)
   ATP [cytosol] + H2O [cytosol] + 1,2-ditetradec-7-enoyl-sn-glycerol 3-phosphate [cytosol] -> ADP [cytosol] + H+ [cytosol] + Phosphate [cytosol] + 1,2-ditetradec-7-enoyl-sn-glycerol 3-phosphate [periplasm]
   Genes: WP_038559826.1 or WP_038563819.1

55. Phosphatidate transport via ABC system (n-C16:0, periplasm)
   ATP [cytosol] + H2O [cytosol] + 1,2-dihexadecanoyl-sn-glycerol 3-phosphate [cytosol] -> ADP [cytosol] + H+ [cytosol] + Phosphate [cytosol] + 1,2-dihexadecanoyl-sn-glycerol 3-phosphate [periplasm]
   Genes: WP_038559826.1 or WP_038563819.1

56. Phosphatidate transport via ABC system (n-C16:1, periplasm)
   ATP [cytosol] + H2O [cytosol] + 1,2-dihexadec-9-enoyl-sn-glycerol 3-phosphate [cytosol] -> ADP [cytosol] + H+ [cytosol] + Phosphate [cytosol] + 1,2-dihexadec-9-enoyl-sn-glycerol 3-phosphate [periplasm]
   Genes: WP_038559826.1 or WP_038563819.1

57. Phosphatidate transport via ABC system (n-C18:0, periplasm)
   ATP [cytosol] + H2O [cytosol] + 1,2-dioctadecanoyl-sn-glycerol 3-phosphate [cytosol] -> ADP [cytosol] + H+ [cytosol] + Phosphate [cytosol] + 1,2-dioctadecanoyl-sn-glycerol 3-phosphate [periplasm]
   Genes: WP_038559826.1 or WP_038563819.1

58. Phosphatidate transport via ABC system (n-C18:1, periplasm)
   ATP [cytosol] + H2O [cytosol] + 1,2-dioctadec-11-enoyl-sn-glycerol 3-phosphate [cytosol] -> ADP [cytosol] + H+ [cytosol] + Phosphate [cytosol] + 1,2-dioctadec-11-enoyl-sn-glycerol 3-phosphate [periplasm]
   Genes: WP_038559826.1 or WP_038563819.1

59. Phenylacetic acid transport via sodium symport MSF
   Sodium [periplasm] + Phenylacetic acid [periplasm] <-> Sodium [cytosol] + Phenylacetic acid [cytosol]

60. Phosphatidylethanolamine transport via ABC system (n-C12:0, periplasm)
   ATP [cytosol] + H2O [cytosol] + Phosphatidylethanolamine (didodecanoyl, n-C12:0) [cytosol] -> ADP [cytosol] + H+ [cytosol] + Phosphate [cytosol] + Phosphatidylethanolamine (didodecanoyl, n-C12:0) [periplasm]
   Genes: BMW53_RS05345 [WP_038554586_1] or WP_038559826.1 or WP_038563819.1

61. Phosphatidylethanolamine transport via ABC system (n-C14:0, periplasm)
   ATP [cytosol] + H2O [cytosol] + Phosphatidylethanolamine (ditetradecanoyl, n-C14:0) [cytosol] -> ADP [cytosol] + H+ [cytosol] + Phosphate [cytosol] + Phosphatidylethanolamine (ditetradecanoyl, n-C14:0) [periplasm]
   Genes: WP_038559826.1 or WP_038563819.1

62. Phosphatidylethanolamine transport via ABC system (n-C14:1, periplasm)
   ATP [cytosol] + H2O [cytosol] + Phosphatidylethanolamine (ditetradec-7-enoyl, n-C14:1) [cytosol] -> ADP [cytosol] + H+ [cytosol] + Phosphate [cytosol] + Phosphatidylethanolamine (ditetradec-7-enoyl, n-C14:1) [periplasm]
   Genes: WP_038559826.1 or WP_038563819.1

63. Phosphatidylethanolamine transport via ABC system (n-C16:0, periplasm)
   ATP [cytosol] + H2O [cytosol] + Phosphatidylethanolamine (dihexadecanoyl, n-C16:0) [cytosol] -> ADP [cytosol] + H+ [cytosol] + Phosphate [cytosol] + Phosphatidylethanolamine (dihexadecanoyl, n-C16:0) [periplasm]
   Genes: BMW53_RS05345 [WP_038554586_1] or WP_038559826.1 or WP_038563819.1

64. Phosphatidylethanolamine transport via ABC system (n-C16:1, periplasm)
   ATP [cytosol] + H2O [cytosol] + Phosphatidylethanolamine (dihexadec-9enoyl, n-C16:1) [cytosol] -> ADP [cytosol] + H+ [cytosol] + Phosphate [cytosol] + Phosphatidylethanolamine (dihexadec-9enoyl, n-C16:1) [periplasm]
   Genes: BMW53_RS05345 [WP_038554586_1] or WP_038559826.1 or WP_038563819.1

65. Phosphatidylethanolamine transport via ABC system (n-C18:0, periplasm)
   ATP [cytosol] + H2O [cytosol] + Phosphatidylethanolamine (dioctadecanoyl, n-C18:0) [cytosol] -> ADP [cytosol] + H+ [cytosol] + Phosphate [cytosol] + Phosphatidylethanolamine (dioctadecanoyl, n-C18:0) [periplasm]
   Genes: BMW53_RS05345 [WP_038554586_1] or WP_038559826.1 or WP_038563819.1

66. Phosphatidylethanolamine transport via ABC system (n-C18:1, periplasm)
   ATP [cytosol] + H2O [cytosol] + Phosphatidylethanolamine (dioctadec-11-enoyl, n-C18:1) [cytosol] -> ADP [cytosol] + H+ [cytosol] + Phosphate [cytosol] + Phosphatidylethanolamine (dioctadec-11-enoyl, n-C18:1) [periplasm]
   Genes: BMW53_RS05345 [WP_038554586_1] or WP_038559826.1 or WP_038563819.1

67. Phosphatidylglycerol transport via ABC system (n-C12:0, periplasm)
   ATP [cytosol] + H2O [cytosol] + Phosphatidylglycerol (didodecanoyl, n-C12:0) [cytosol] -> ADP [cytosol] + H+ [cytosol] + Phosphate [cytosol] + Phosphatidylglycerol (didodecanoyl, n-C12:0) [periplasm]
   Genes: WP_038559826.1 or WP_038563819.1

68. Phosphatidylglycerol transport via ABC system (n-C14:0, periplasm)
   ATP [cytosol] + H2O [cytosol] + Phosphatidylglycerol (ditetradecanoyl, n-C14:0) [cytosol] -> ADP [cytosol] + H+ [cytosol] + Phosphate [cytosol] + Phosphatidylglycerol (ditetradecanoyl, n-C14:0) [periplasm]
   Genes: WP_038559826.1 or WP_038563819.1

69. Phosphatidylglycerol transport via ABC system (n-C14:1, periplasm)
   ATP [cytosol] + H2O [cytosol] + Phosphatidylglycerol (ditetradec-7-enoyl, n-C14:1) [cytosol] -> ADP [cytosol] + H+ [cytosol] + Phosphate [cytosol] + Phosphatidylglycerol (ditetradec-7-enoyl, n-C14:1) [periplasm]
   Genes: WP_038559826.1 or WP_038563819.1

70. Phosphatidylglycerol transport via ABC system (n-C16:0, periplasm)
   ATP [cytosol] + H2O [cytosol] + Phosphatidylglycerol (dihexadecanoyl, n-C16:0) [cytosol] -> ADP [cytosol] + H+ [cytosol] + Phosphate [cytosol] + Phosphatidylglycerol (dihexadecanoyl, n-C16:0) [periplasm]
   Genes: WP_038559826.1 or WP_038563819.1

71. Phosphatidylglycerol transport via ABC system (n-C16:1, periplasm)
   ATP [cytosol] + H2O [cytosol] + Phosphatidylglycerol (dihexadec-9-enoyl, n-C16:1) [cytosol] -> ADP [cytosol] + H+ [cytosol] + Phosphate [cytosol] + Phosphatidylglycerol (dihexadec-9-enoyl, n-C16:1) [periplasm]
   Genes: WP_038559826.1 or WP_038563819.1

72. Phosphatidylglycerol transport via ABC system (n-C18:0, periplasm)
   ATP [cytosol] + H2O [cytosol] + Phosphatidylglycerol (dioctadecanoyl, n-C18:0) [cytosol] -> ADP [cytosol] + H+ [cytosol] + Phosphate [cytosol] + Phosphatidylglycerol (dioctadecanoyl, n-C18:0) [periplasm]
   Genes: WP_038559826.1 or WP_038563819.1

73. Phosphatidylglycerol transport via ABC system (n-C18:1, periplasm)
   ATP [cytosol] + H2O [cytosol] + Phosphatidylglycerol (dioctadec-11-enoyl, n-C18:1) [cytosol] -> ADP [cytosol] + H+ [cytosol] + Phosphate [cytosol] + Phosphatidylglycerol (dioctadec-11-enoyl, n-C18:1) [periplasm]
   Genes: WP_038559826.1 or WP_038563819.1

74. Phosphatidylglycerophosphate transport via ABC system (n-C12:0, periplasm)
   ATP [cytosol] + H2O [cytosol] + Phosphatidylglycerophosphate (didodecanoyl, n-C12:0) [cytosol] -> ADP [cytosol] + H+ [cytosol] + Phosphate [cytosol] + Phosphatidylglycerophosphate (didodecanoyl, n-C12:0) [periplasm]
   Genes: BMW53_RS05345 [WP_038554586_1] or WP_038559826.1 or WP_038563819.1

75. Phosphatidylglycerophosphate transport via ABC system (n-C14:0, periplasm)
   ATP [cytosol] + H2O [cytosol] + Phosphatidylglycerophosphate (ditetradecanoyl, n-C14:0) [cytosol] -> ADP [cytosol] + H+ [cytosol] + Phosphate [cytosol] + Phosphatidylglycerophosphate (ditetradecanoyl, n-C14:0) [periplasm]
   Genes: WP_038559826.1 or WP_038563819.1

76. Phosphatidylglycerophosphate transport via ABC system (n-C14:1, periplasm)
   ATP [cytosol] + H2O [cytosol] + Phosphatidylglycerophosphate (ditetradec-7-enoyl, n-C14:1) [cytosol] -> ADP [cytosol] + H+ [cytosol] + Phosphate [cytosol] + Phosphatidylglycerophosphate (ditetradec-7-enoyl, n-C14:1) [periplasm]
   Genes: WP_038559826.1 or WP_038563819.1

77. Phosphatidylglycerophosphate transport via ABC system (n-C16:0, periplasm)
   ATP [cytosol] + H2O [cytosol] + Phosphatidylglycerophosphate (dihexadecanoyl, n-C16:0) [cytosol] -> ADP [cytosol] + H+ [cytosol] + Phosphate [cytosol] + Phosphatidylglycerophosphate (dihexadecanoyl, n-C16:0) [periplasm]
   Genes: BMW53_RS05345 [WP_038554586_1] or WP_038559826.1 or WP_038563819.1

78. Phosphatidylglycerophosphate transport via ABC system (n-C16:1, periplasm)
   ATP [cytosol] + H2O [cytosol] + Phosphatidylglycerophosphate (dihexadec-9-enoyl, n-C16:1) [cytosol] -> ADP [cytosol] + H+ [cytosol] + Phosphate [cytosol] + Phosphatidylglycerophosphate (dihexadec-9-enoyl, n-C16:1) [periplasm]
   Genes: BMW53_RS05345 [WP_038554586_1] or WP_038559826.1 or WP_038563819.1

79. Phosphatidylglycerophosphate transport via ABC system (n-C18:0, periplasm)
   ATP [cytosol] + H2O [cytosol] + Phosphatidylglycerophosphate (dioctadecanoyl, n-C18:0) [cytosol] -> ADP [cytosol] + H+ [cytosol] + Phosphate [cytosol] + Phosphatidylglycerophosphate (dioctadecanoyl, n-C18:0) [periplasm]
   Genes: BMW53_RS05345 [WP_038554586_1] or WP_038559826.1 or WP_038563819.1

80. Phosphatidylglycerophosphate transport via ABC system (n-C18:1, periplasm)
   ATP [cytosol] + H2O [cytosol] + Phosphatidylglycerophosphate (dioctadec-11-enoyl, n-C18:1) [cytosol] -> ADP [cytosol] + H+ [cytosol] + Phosphate [cytosol] + Phosphatidylglycerophosphate (dioctadec-11-enoyl, n-C18:1) [periplasm]
   Genes: BMW53_RS05345 [WP_038554586_1] or WP_038559826.1 or WP_038563819.1

81. Na+/Propionate symporter (periplasm)
   Sodium [periplasm] + Propionate (n-C3:0) [periplasm] -> Sodium [cytosol] + Propionate (n-C3:0) [cytosol]
   Genes: BMW53_RS13655 [WP_038559628_1] or WP_038561439.1

82. L-Prolinylglycine (Pro-Gly) transport via ABC system (periplasm)
   ATP [cytosol] + H2O [cytosol] + L-Prolinylglycine [periplasm] -> ADP [cytosol] + H+ [cytosol] + Phosphate [cytosol] + L-Prolinylglycine [cytosol]

83. L-proline reversible transport via proton symport (periplasm)
   H+ [periplasm] + L-Proline [periplasm] <-> H+ [cytosol] + L-Proline [cytosol]

84. Na+/Proline-L symporter (periplasm)
   Sodium [periplasm] + L-Proline [periplasm] -> Sodium [cytosol] + L-Proline [cytosol]
   Genes: BMW53_RS13655 [WP_038559628_1] or WP_038561439.1

85. Putrescine transport via ABC system (periplasm), EC 3.6.3.31
   ATP [cytosol] + H2O [cytosol] + Putrescine [periplasm] -> ADP [cytosol] + H+ [cytosol] + Phosphate [cytosol] + Putrescine [cytosol]
   Genes: BMW53_RS19510 [WP_038559962_1]

86. D Tartrate facilitated transport periplasm
   D-tartrate [periplasm] <-> D-tartrate [cytosol]

87. UHBZ1t LPAREN pp RPAREN
   H+ [periplasm] + 4-Hydroxybenzoate [periplasm] <-> 4-Hydroxybenzoate [cytosol] + H+ [cytosol]
   Genes: BMW53_RS13755 [WP_081804842_1]

88. D-xylose transport in via proton symport (periplasm)
   H+ [periplasm] + D-Xylose [periplasm] -> H+ [cytosol] + D-Xylose [cytosol]
   Genes: WP_038557257.1 or xylE [WP_038559915_1]

89. Cadmium (Cd+2) transport out via proton antiport (periplasm)
   Cadmium [cytosol] + H+ [periplasm] + Potassium [periplasm] -> H+ [cytosol] + Potassium [cytosol] + Cadmium [periplasm]
   Genes: BMW53_RS06480 [WP_038556514_1] and BMW53_RS14080 [WP_038556631_1] and BMW53_RS14075 [WP_038556633_1] and WP_038556635.1

90. Ammonium transport out via K+ antiport (periplasm)
   Potassium [cytosol] + Ammonium [periplasm] -> Ammonium [cytosol] + Potassium [periplasm]
   Genes: BMW53_RS05330 [WP_038554596_1]

91. Cobalt transport out via proton antiporter (periplasm)
   Co2+ [cytosol] + H+ [periplasm] + Potassium [periplasm] -> H+ [cytosol] + Potassium [cytosol] + Co2+ [periplasm]
   Genes: BMW53_RS06480 [WP_038556514_1] and BMW53_RS14080 [WP_038556631_1] and BMW53_RS14075 [WP_038556633_1] and WP_038556635.1

92. Iron(II) transport out via antiport (periplasm)
   Fe2+ [cytosol] + H+ [periplasm] + Potassium [periplasm] -> H+ [cytosol] + Potassium [cytosol] + Fe2+ [periplasm]
   Genes: BMW53_RS06480 [WP_038556514_1] and BMW53_RS14080 [WP_038556631_1] and BMW53_RS14075 [WP_038556633_1] and WP_038556635.1

93. Nickel transport out via antiport (periplasm)
   Nickel [cytosol] + H+ [periplasm] + Potassium [periplasm] -> H+ [cytosol] + Potassium [cytosol] + Nickel [periplasm]
   Genes: BMW53_RS06480 [WP_038556514_1] and BMW53_RS14080 [WP_038556631_1] and BMW53_RS14075 [WP_038556633_1] and WP_038556635.1

94. Zinc transport out via antiport (periplasm)
   Zinc [cytosol] + H+ [periplasm] + Potassium [periplasm] -> H+ [cytosol] + Potassium [cytosol] + Zinc [periplasm]
   Genes: BMW53_RS06480 [WP_038556514_1] and BMW53_RS14080 [WP_038556631_1] and BMW53_RS14075 [WP_038556633_1] and WP_038556635.1

95. Indole transport via proton symport, irreversible (periplasm)
   H+ [cytosol] + Indole [cytosol] -> H+ [periplasm] + Indole [periplasm]
   Genes: BMW53_RS12745 [WP_038564524_1] or WP_081804826.1 or (BMW53_RS18600 [WP_038558405_1] and WP_081804826.1) or (BMW53_RS18780 [WP_038558152_1] and BMW53_RS18600 [WP_038558405_1] and WP_081804826.1)

96. Indole transport via proton symport, reversible (periplasm)
   H+ [periplasm] + Indole [periplasm] <-> H+ [cytosol] + Indole [cytosol]

Subsystem: Transport, Inner Membrane